iTO977_v1.00_raven (YeastsModels): Phospholipid Biosynthesis
Organism: Saccharomyces cerevisiae S288C
4 reactions.

1. inositol-1,4,5-triphosphate 6-kinase, nucleus (r880)
   1D-myo-Inositol 1,4,5-trisphosphate + ATP <-> 1D-myo-Inositol 1,4,5,6-tetrakisphosphate + ADP  (cytoplasm)

2. inositol-1,4,5,6- tetrakisphosphate 3-kinase, nucleus (r879)
   1D-myo-Inositol 1,4,5,6-tetrakisphosphate + ATP <-> 1D-myo-Inositol 1,3,4,5,6-pentakisphosphate + ADP  (cytoplasm)

3. inositol-1,3,4,5-triphosphate 6-kinase, nucleus (r878)
   1D-myo-Inositol 1,3,4,5-tetrakisphosphate + ATP <-> 1D-myo-Inositol 1,3,4,5,6-pentakisphosphate + ADP  (cytoplasm)

4. inositol-1,4,5-trisphosphate 3-kinase, nucleus (r881)
   1D-myo-Inositol 1,4,5-trisphosphate + ATP[Nucleus] <-> 1D-myo-Inositol 1,3,4,5-tetrakisphosphate + ADP  (cytoplasm)